Pathway: Valine, leucine and isoleucine biosynthesis - Pseudomonas tremae
KEGG pathway ptre00290
Organism: Pseudomonas tremae (Prokaryotes > Bacteria > other Gammaproteobacteria > Pseudomonas)
Genes are placed on KEGG's reference pathway by orthology. The organism may not use every step.
Only part of this genome's gene assignments is listed here.
Class: Metabolism > Amino acid metabolism

[Valine/isoleucine biosynthesis, pyruvate => valine / 2-oxobutanoate => isoleucine (module M00019, complete in this genome)]
Step 1: Pyruvate => (S)-2-Acetolactate. (S)-2-Acetolactate + CO2 <=> 2 Pyruvate (R00226, EC 2.2.1.6). Catalysed by acetolactate synthase I/III small subunit: ilvN (I9H09_03130).
Step 2: (S)-2-Acetolactate <=> 3-Hydroxy-3-methyl-2-oxobutanoic acid (R05071, EC 1.1.1.86). Catalysed by ketol-acid reductoisomerase: ilvC (I9H09_03135).
Step 3: 3-Hydroxy-3-methyl-2-oxobutanoic acid <=> (R)-2,3-Dihydroxy-3-methylbutanoate. (R)-2,3-Dihydroxy-3-methylbutanoate + NADP+ <=> 3-Hydroxy-3-methyl-2-oxobutanoic acid + NADPH + H+ (R04440, EC 1.1.1.86). Catalysed by ketol-acid reductoisomerase: ilvC.
- Alternative to steps 2-3: (S)-2-Acetolactate => (R)-2,3-Dihydroxy-3-methylbutanoate. (R)-2,3-Dihydroxy-3-methylbutanoate + NADP+ <=> (S)-2-Acetolactate + NADPH + H+ (R04439, EC 1.1.1.86). Catalysed by ketol-acid reductoisomerase: ilvC.
Step 4: (R)-2,3-Dihydroxy-3-methylbutanoate => 3-Methyl-2-oxobutanoic acid. (R)-2,3-Dihydroxy-3-methylbutanoate <=> 3-Methyl-2-oxobutanoic acid + H2O (R04441, EC 4.2.1.9). Catalysed by dihydroxy-acid dehydratase: ilvD (I9H09_21895).
Step 5: 3-Methyl-2-oxobutanoic acid => L-Valine. Reaction R01214.
Step 6: New starting compound: 2-Oxobutanoate => (S)-2-Aceto-2-hydroxybutanoate. Pyruvate + 2-Oxobutanoate <=> (S)-2-Aceto-2-hydroxybutanoate + CO2 (R08648, EC 2.2.1.6). Catalysed by acetolactate synthase I/III small subunit: ilvN.
Step 7: (S)-2-Aceto-2-hydroxybutanoate <=> (R)-3-Hydroxy-3-methyl-2-oxopentanoate (R05069, EC 1.1.1.86). Catalysed by ketol-acid reductoisomerase: ilvC.
Step 8: (R)-3-Hydroxy-3-methyl-2-oxopentanoate <=> (R)-2,3-Dihydroxy-3-methylpentanoate. (R)-2,3-Dihydroxy-3-methylpentanoate + NADP+ <=> (R)-3-Hydroxy-3-methyl-2-oxopentanoate + NADPH + H+ (R05068, EC 1.1.1.86). Catalysed by ketol-acid reductoisomerase: ilvC.
Step 9: (R)-2,3-Dihydroxy-3-methylpentanoate => (S)-3-Methyl-2-oxopentanoic acid. (R)-2,3-Dihydroxy-3-methylpentanoate <=> (S)-3-Methyl-2-oxopentanoic acid + H2O (R05070, EC 4.2.1.9). Catalysed by dihydroxy-acid dehydratase: ilvD.
Step 10: (S)-3-Methyl-2-oxopentanoic acid => L-Isoleucine. Reaction R02199.

[Leucine biosynthesis, 2-oxoisovalerate => 2-oxoisocaproate (module M00432, complete in this genome)]
Step 1: 3-Methyl-2-oxobutanoic acid + Acetyl-CoA => alpha-Isopropylmalate. alpha-Isopropylmalate + CoA <=> Acetyl-CoA + 3-Methyl-2-oxobutanoic acid + H2O (R01213, EC 2.3.3.13). Catalysed by 2-isopropylmalate synthase: leuA (I9H09_06055).
Step 2: alpha-Isopropylmalate <=> (2R,3S)-3-Isopropylmalate. alpha-Isopropylmalate <=> 2-Isopropylmaleate + H2O (R03968, EC 4.2.1.33). Catalysed by 3-isopropylmalate/(R)-2-methylmalate dehydratase large subunit: leuC (I9H09_15735); 3-isopropylmalate/(R)-2-methylmalate dehydratase small subunit: leuD (I9H09_15730). Then: (2R,3S)-3-Isopropylmalate <=> 2-Isopropylmaleate + H2O (R04001, EC 4.2.1.33). Catalysed by 3-isopropylmalate/(R)-2-methylmalate dehydratase large subunit: leuC; 3-isopropylmalate/(R)-2-methylmalate dehydratase small subunit: leuD.
Step 3: (2R,3S)-3-Isopropylmalate => 4-Methyl-2-oxopentanoate. (2R,3S)-3-Isopropylmalate + NAD+ <=> (2S)-2-Isopropyl-3-oxosuccinate + NADH + H+ (R04426, EC 1.1.1.85). Catalysed by 3-isopropylmalate dehydrogenase: leuB (I9H09_15725). Then: 4-Methyl-2-oxopentanoate + CO2 <=> (2S)-2-Isopropyl-3-oxosuccinate (R01652). Non-enzymatic.

[Isoleucine biosynthesis, pyruvate => 2-oxobutanoate (module M00535, partly present)]
Step 1: Pyruvate => (R)-2-Methylmalate. Reaction R07399.
Step 2: (R)-2-Methylmalate => 2-Methylmaleate. (R)-2-Methylmalate <=> 2-Methylmaleate + H2O (R03896, EC 4.2.1.35). Catalysed by 3-isopropylmalate/(R)-2-methylmalate dehydratase large subunit: leuC; 3-isopropylmalate/(R)-2-methylmalate dehydratase small subunit: leuD.
Step 3: 2-Methylmaleate => D-erythro-3-Methylmalate. 2-Methylmaleate + H2O <=> D-erythro-3-Methylmalate (R03898, EC 4.2.1.35). Catalysed by 3-isopropylmalate/(R)-2-methylmalate dehydratase large subunit: leuC; 3-isopropylmalate/(R)-2-methylmalate dehydratase small subunit: leuD.
Step 4: D-erythro-3-Methylmalate => 2-Oxobutanoate. 2-Oxobutanoate + CO2 + NADH + H+ <=> D-erythro-3-Methylmalate + NAD+ (R00994, EC 1.1.1.85). Catalysed by 3-isopropylmalate dehydrogenase: leuB.

[Further reactions]
- L-Threonine => 2-Oxobutanoate. L-Threonine <=> 2-Oxobutanoate + Ammonia (R00996, EC 4.3.1.19). Catalysed by threonine dehydratase: ilvA (I9H09_16510), ilvA (I9H09_23830).
- 3-Methyl-2-oxobutanoic acid <=> L-Valine. L-Valine + Pyruvate <=> 3-Methyl-2-oxobutanoic acid + L-Alanine (R01215, EC 2.6.1.66). Catalysed by alanine-synthesizing transaminase: I9H09_07845.

[Modules complete in this genome]
- Valine/isoleucine biosynthesis, pyruvate => valine / 2-oxobutanoate => isoleucine (M00019)
- Isoleucine biosynthesis, threonine => 2-oxobutanoate => isoleucine (M00570)
- Leucine biosynthesis, 2-oxoisovalerate => 2-oxoisocaproate (M00432)
